Carbohydrate-active enzymes of one genome, by CAZy family (locus or protein name [GenBank protein]).
Glycoside Hydrolases (GH) in 36 proteins; GlycosylTransferases (GT) in 20 proteins; Carbohydrate Esterases (CE) in 1 proteins; Carbohydrate-Binding Modules (CBM) in 2 proteins

GH2
  Lbuc_1849 [AEB74096.1]
  Lbuc_0207 [AEB72488.1]
  Lbuc_0622 [AEB72887.1]
GH3
  Lbuc_1931 [AEB74177.1]
GH13
  Lbuc_0108 [AEB72399.1]
  Lbuc_1854 [AEB74101.1]
  Lbuc_1855 [AEB74102.1]
GH25
  Lbuc_0200 (LbGH25N) [AEB72481.1]
  Lbuc_1390 [AEB73644.1]
  Lbuc_1506 [AEB73758.1]
  Lbuc_1655 [AEB73903.1]
  Lbuc_1800 [AEB74048.1]
  Lbuc_2119 [AEB74362.1]
GH27
  Lbuc_1954 [AEB74200.1]
GH30
  Lbuc_0391 [AEB72663.1]
GH31
  Lbuc_0065 [AEB72356.1]
GH36
  Lbuc_0249 [AEB72528.1]
GH43
  Lbuc_0535 [AEB72801.1]
  Lbuc_1869 [AEB74116.1]
GH51
  Lbuc_1957 [AEB74203.1]
  Lbuc_1955 [AEB74201.1]
GH59
  Lbuc_0208 [AEB72489.1]
GH65
  Lbuc_0462 [AEB72731.1]
  Lbuc_1257 [AEB73512.1]
  Lbuc_2232 [AEB74475.1]
GH73
  Lbuc_0501 [AEB72768.1]
  Lbuc_1294 [AEB73548.1]
  Lbuc_1295 [AEB73549.1]
  Lbuc_1692 [AEB73940.1]
GH78
  Lbuc_2114 [AEB74357.1]
  Lbuc_2197 [AEB74440.1]
GH127
  Lbuc_0204 [AEB72485.1]
GH146
  Lbuc_1953 [AEB74199.1]
GH154
  Lbuc_0624 [AEB72889.1]
GHnc
  Lbuc_1402 [AEB73656.1]
GT2
  Lbuc_0160 [AEB72446.1]
  Lbuc_0438 [AEB72708.1]
  Lbuc_0669 [AEB72933.1]
  Lbuc_1647 [AEB73895.1]
  Lbuc_2228 [AEB74471.1]
  Lbuc_2415 [AEB74642.1]
  Lbuc_2418 [AEB74645.1]
GT4
  Lbuc_1627 [AEB73875.1]
  Lbuc_1628 [AEB73876.1]
  Lbuc_2160 [AEB74403.1]
  Lbuc_2417 [AEB74644.1]
GT8
  Lbuc_2034 [AEB74279.1]
  Lbuc_2037 (possible fragment) [AEB74282.1]
GT14
  Lbuc_2410 [AEB74638.1]
GT26
  Lbuc_1495 [AEB73749.1]
GT28
  Lbuc_0692 [AEB72956.1]
GT51
  Lbuc_1074 [AEB73333.1]
  Lbuc_1235 [AEB73490.1]
GT119
  Lbuc_0743 [AEB73007.1]
  Lbuc_0873 [AEB73132.1]
CE4
  Lbuc_0237 [AEB72516.1]
CBM50
  Lbuc_0433 [AEB72703.1]
CBM50+GHnc
  Lbuc_0507 [AEB72774.1]

Together, these records describe Lentilactobacillus buchneri NRRL B-30929.